Glutathione metabolism in Zhongshania aliphaticivorans

Class: Sulfur metabolism. Proteins placed by automatic annotation (unreviewed entries).

Member: glutathione gamma-glutamate hydrolase (EC 3.4.19.13); gamma-glutamyltransferase (EC 2.3.2.2). Genes: ggt (IHBHHGIJ_03491, A0A5S9PFV5)
  glutathione + H2O = L-cysteinylglycine + L-glutamate [RHEA:28807]
  an N-terminal (5-L-glutamyl)-[peptide] + an alpha-amino acid = 5-L-glutamyl amino acid + an N-terminal L-alpha-aminoacyl-[peptide] [RHEA:23904]
  an S-substituted glutathione + H2O = an S-substituted L-cysteinylglycine + L-glutamate [RHEA:59468]
